Pyruvate fermentation to lactate in Microbacterium aurum

Class: Fermentation. Proteins placed by automatic annotation (unreviewed entries).

Sub-pathway: (S)-lactate from pyruvate
Step 1 of 1: L-lactate dehydrogenase (EC 1.1.1.27). Genes: ldh (BOH66_15070, A0A1P8UBC3)
  (S)-lactate + NAD(+) = pyruvate + NADH + H(+) [RHEA:23444]
